gliotoxin biosynthesis in Penicillium rubens
Subsystem of Prubens (Penicillium-GEMs), a genome-scale metabolic model of Penicillium rubens. It holds 3 reactions and 3 genes.
The model file names no subsystems; reactions are grouped by the subsystem or pathway that their identifiers have in BiGG, VMH, KEGG or MetaCyc, so a group may be only a fragment of its pathway.

reaction | equation | compartment | EC | gene rule | PMID
RXN-15679: cyclo(L-Phe-L-Ser) monooxygenase | 2 oxygen + cyclo(L-Phe-L-Ser) + 2 H+ + 2 NAD(P)H => 2 NAD(P)+ + 3-benzyl-3,6-dihydroxy-6-(hydroxymethyl)-diketopiperazine + 2 H2O | CCO-CYTOSOL | - | PCH_Pc21g15470 | -
RXN-15681: 3-benzyl-3,6 -bis(glutathione)- 6-(hydroxymethyl)-diketopiperazine gamma-glutamyltransferase | 3-benzyl-3,6 -bis(glutathione)- 6-(hydroxymethyl)-diketopiperazine => 2 5-oxo-L-proline + 3-benzyl-3,6 -bis(cysteinylglycine)- 6-(hydroxymethyl)-diketopiperazine | CCO-CYTOSOL | - | N7525_004160 [PCH_Pc22g22200] | -
RXN-15682: no name ENZRXN-23083 | 2 H2O + 3-benzyl-3,6 -bis(cysteinylglycine)- 6-(hydroxymethyl)-diketopiperazine => 2 glycine + 3-benzyl-3,6 -bis(cysteinyl)- 6-(hydroxymethyl)-diketopiperazine | CCO-CYTOSOL | - | PCH_Pc06g00090 | -